# DNA damage response > nonhomologous end-joining (NHEJ) repair > KU-helicase-associated DNA exonuclease (WEX)

Organism: Erigeron canadensis
Source: MapMan bin assignment (PLAZA 5.0)

Genes assigned to this bin (1):
- ECA248G2055

Identifier: 14.4.2
Parent bin: DNA damage response > nonhomologous end-joining (NHEJ) repair
